Sulfur metabolism - Salmonella bongori NCTC 12419
KEGG pathway sbg00920
Organism: Salmonella bongori NCTC 12419 (Prokaryotes > Bacteria > Enterobacteria > Salmonella)
Derived from the reference map by orthology, which does not show that the pathway is active here.
Class: Metabolism > Energy metabolism

Assimilatory sulfate reduction, sulfate => H2S (module M00176, complete in this genome):
Step 1: Sulfate <=> Adenylyl sulfate. ATP + Sulfate <=> Diphosphate + Adenylyl sulfate (R00529, EC 2.7.7.4). Catalysed by sulfate adenylyltransferase subunit 1: cysN (SBG_2548); sulfate adenylyltransferase subunit 2: cysD (SBG_2549).
Step 2: Adenylyl sulfate => 3'-Phosphoadenylyl sulfate. ATP + Adenylyl sulfate <=> ADP + 3'-Phosphoadenylyl sulfate (R00509, EC 2.7.1.25). Catalysed by adenylylsulfate kinase: cysC (SBG_2547).
Step 3: 3'-Phosphoadenylyl sulfate => Sulfite. Thioredoxin + 3'-Phosphoadenylyl sulfate <=> Thioredoxin disulfide + Sulfite + Adenosine 3',5'-bisphosphate (R02021, EC 1.8.4.8). Catalysed by phosphoadenosine phosphosulfate reductase: cysH (SBG_2561).
Step 4: Sulfite <=> Hydrogen sulfide. Hydrogen sulfide + 3 NADP+ + 3 H2O <=> Sulfite + 3 NADPH + 3 H+ (R00858, EC 1.8.1.2). Catalysed by sulfite reductase (NADPH) flavoprotein alpha-component: cysJ (SBG_2563); sulfite reductase (NADPH) hemoprotein beta-component: cysI (SBG_2562); anaerobic sulfite reductase subunit C: asrC (SBG_2324); anaerobic sulfite reductase subunit A: asrA (SBG_2322); anaerobic sulfite reductase subunit B: asrB (SBG_2323).

Cysteine biosynthesis, serine => cysteine (module M00021, complete in this genome):
Step 1: L-Serine => O-Acetyl-L-serine. L-Serine + Acetyl-CoA <=> O-Acetyl-L-serine + CoA (R00586, EC 2.3.1.30). Catalysed by serine O-acetyltransferase: cysE (SBG_3281).
Step 2: O-Acetyl-L-serine + Hydrogen sulfide => L-Cysteine. O-Acetyl-L-serine + Hydrogen sulfide <=> L-Cysteine + Acetate (R00897, EC 2.5.1.47). Catalysed by cysteine synthase: SBG_0403, cysK (SBG_2228).

Further reactions:
* 3'-Phosphoadenylyl sulfate => Adenylyl sulfate. 3'-Phosphoadenylyl sulfate + H2O <=> Adenylyl sulfate + Orthophosphate (R00508, EC 3.1.3.7). Catalysed by 3'(2'), 5'-bisphosphate nucleotidase: cysQ (SBG_3848).
* Sulfite <=> Hydrogen sulfide. Sulfite + 3 NADH + 3 H+ <=> Hydrogen sulfide + 3 NAD+ + 3 H2O (R10146). Catalysed by anaerobic sulfite reductase subunit C: asrC; anaerobic sulfite reductase subunit A: asrA; anaerobic sulfite reductase subunit B: asrB.
* O-Succinyl-L-homoserine + Hydrogen sulfide => Succinate + L-Homocysteine. O-Succinyl-L-homoserine + Hydrogen sulfide <=> L-Homocysteine + Succinate (R01288, EC 2.5.1.48). Catalysed by cystathionine gamma-synthase: metB (SBG_3599).
* Dimethyl sulfoxide => Dimethyl sulfide. Dimethyl sulfide + Menaquinone + H2O <=> Dimethyl sulfoxide + Menaquinol (R09501, EC 1.8.5.3). Catalysed by anaerobic dimethyl sulfoxide reductase subunit A: dmsA (SBG_0820), dmsA4 (SBG_3750); anaerobic dimethyl sulfoxide reductase subunit B: dmsB (SBG_0821), dmsB2 (SBG_1324), dmsB3 (SBG_3750a); anaerobic dimethyl sulfoxide reductase subunit C: dmsC (SBG_0822), dmsC3 (SBG_3751).
* Thiosulfate => Sulfite. Thiosulfate + Cyanide ion <=> Sulfite + Thiocyanate (R01931, EC 2.8.1.1). Catalysed by thiosulfate/3-mercaptopyruvate sulfurtransferase: sseA (SBG_2309); thiosulfate sulfurtransferase: glpE (SBG_3126).
* Thiosulfate <=> Hydrogen sulfide + Sulfite. Thiosulfate + Menaquinol <=> Sulfite + Hydrogen sulfide + Menaquinone (R10149, EC 1.8.5.5). Catalysed by thiosulfate reductase / polysulfide reductase chain A: phsA (SBG_1889); thiosulfate reductase electron transport protein: phsB (SBG_1888); thiosulfate reductase cytochrome b subunit: phsC (SBG_1887).
* Tetrathionate => Thiosulfate. Tetrathionate + 2 e- <=> 2 Thiosulfate (R10150). Catalysed by tetrathionate reductase subunit A: ttrA (SBG_1222); tetrathionate reductase subunit B: ttrB (SBG_1224); tetrathionate reductase subunit C: ttrC (SBG_1223).
* L-Homoserine => O-Succinyl-L-homoserine. Succinyl-CoA + L-Homoserine <=> CoA + O-Succinyl-L-homoserine (R01777, EC 2.3.1.46). Catalysed by homoserine O-succinyltransferase/O-acetyltransferase: metA (SBG_3652).

Other genes on the map:
* cysP (SBG_2240): thiosulphate-binding protein precursor [K02048]
* sbp (SBG_3575): periplasmic sulphate binding protein [K23163]
* cysU (SBG_2239): sulphate transport system permease protein CysT [K02046]
* cysW (SBG_2238): sulphate transport system permease protein CysW [K02047]
* cysA (SBG_2237): sulphate transport ATP-binding protein CysA [K02045; EC 7.3.2.3]

Modules complete in this genome:
* Cysteine biosynthesis, serine => cysteine (M00021)
* Assimilatory sulfate reduction, sulfate => H2S (M00176)
